Siroheme biosynthesis in Fusarium phyllophilum

Class: Porphyrin-containing compound metabolism. Proteins placed by automatic annotation (unreviewed entries).

Sub-pathway: sirohydrochlorin from precorrin-2
Step 1 of 1: precorrin-2 dehydrogenase (EC 1.3.1.76). Genes: FPHYL_13110 (A0A8H5IH00)
  precorrin-2 + NAD(+) = sirohydrochlorin + NADH + 2 H(+) [RHEA:15613]
